Glycogen biosynthesis in Methylotenera versatilis 301

Class: Glycan biosynthesis. Proteins placed by automatic annotation (unreviewed entries).

Member: glucose-1-phosphate adenylyltransferase (EC 2.7.7.27). Genes: glgC (M301_1499, D7DIJ4)
  alpha-D-glucose 1-phosphate + ATP + H(+) = ADP-alpha-D-glucose + diphosphate [RHEA:12120]
Member: starch synthase (EC 2.4.1.21). Genes: glgA (M301_1511, D7DIK6)
  [(1->4)-alpha-D-glucosyl](n) + ADP-alpha-D-glucose = [(1->4)-alpha-D-glucosyl](n+1) + ADP + H(+) [RHEA:18189]
Other members. Genes: glgB (M301_1500, D7DIJ5)
